One subsystem of phaeogem Chrysoparadoxa australica, a genome-scale metabolic model of Chrysoparadoxa australica: 7 reactions and 14 genes.

reaction | equation | compartment | EC | gene rule | PMID
ATP:4-amino-5-hydroxymethyl-2-methylpyrimidine 5-phosphotransferase | ATP + 4-amino-2-methyl-5-pyrimidinemethanol -> H+ + ADP + 4-amino-2-methyl-5-(phosphooxymethyl)pyrimidine | cytosol | - | (C_australica_Contig_877_8_1) or (C_australica_Contig_1750_2_3) | -
ATP:4-amino-2-methyl-5-phosphomethylpyrimidine phosphotransferase | 4-amino-2-methyl-5-(phosphooxymethyl)pyrimidine + ATP -> 4-amino-2-methyl-5-(diphosphooxymethyl)pyrimidine + ADP | cytosol | - | (C_australica_Contig_877_8_1) or (C_australica_Contig_1750_2_3) | -
2-Methyl-4-amino-5-hydroxymethylpyrimidine-diphosphate:4-methyl-5- | 4-methyl-5-(2-phosphooxyethyl)thiazole + 4-amino-2-methyl-5-(diphosphooxymethyl)pyrimidine + H+ -> thiamine phosphate + diphosphate | cytosol | - | (C_australica_Contig_1071_3_3) or (C_australica_Contig_877_8_1) or (C_australica_Contig_15746_1_1) or (C_australica_Contig_17633_1_1) | -
acid phosphatase | thiamine phosphate + H2O -> thiamine + phosphate | cytosol | - | (C_australica_Contig_3374_3_1) or (C_australica_Contig_3968_1_1) | -
ATP:thiamin pyrophosphotransferase | thiamine + ATP -> H+ + thiamine diphosphate + AMP | cytosol | - | (C_australica_Contig_682_10_3) or (C_australica_Contig_24_1_8 and C_australica_Contig_559_9_3) | -
Thiamin hydrolase | H2O + thiamine -> H+ + 5-(2-hydroxyethyl)-4-methylthiazole + 4-amino-2-methyl-5-pyrimidinemethanol | cytosol | - | (C_australica_Contig_1750_2_1 and C_australica_Contig_1750_2_3 and C_australica_Contig_11232_1_1) or (C_australica_Contig_877_8_1) or (C_australica_Contig_865_7_1) or (C_australica_Contig_1750_2_3) | -
ATP:4-methyl-5-(2-hydroxyethyl)-thiazole 2-phosphotransferase | ATP + 5-(2-hydroxyethyl)-4-methylthiazole -> H+ + ADP + 4-methyl-5-(2-phosphooxyethyl)thiazole | cytosol | - | C_australica_Contig_581_6_4 | -

Subsystem: thiamine salvage IV (yeast)